# Nitrogen metabolism - Gambusia affinis (western mosquitofish)
KEGG pathway gaf00910
Organism: Gambusia affinis (western mosquitofish) (Eukaryotes > Animals > Fishes > other Teleostei)
Projected from a reference pathway through KEGG orthologs, so not all of it need apply to this organism.
Class: Metabolism > Energy metabolism

The biological process of the nitrogen cycle is a complex interplay among many microorganisms catalyzing different reactions, where nitrogen is found in various oxidation states ranging from +5 in nitrate to -3 in ammonia. The core nitrogen cycle involves four reduction pathways and two oxidation pathways. Nitrogen fixation is the process of reducing atmospheric molecular nitrogen to ammonia, a biologically useful reduced form incorporated into amino acids and other vital compounds. The ability of fixing atmospheric nitrogen by the nitrogenase enzyme complex is present in restricted prokaryotes (diazotrophs). The other reduction pathways are assimilatory nitrate reduction and dissimilatory nitrate reduction both for conversion to ammonia, and denitrification. Denitrification is a respiration in which nitrate or nitrite is reduced as a terminal electron acceptor under low oxygen or anoxic conditions, producing gaseous nitrogen compounds (N2, NO and N2O) to the atmosphere. The two oxidation pathways are nitrification and anaerobic ammonium oxidation (anammox). Nitrification is the oxidation of ammonia (NH3) with oxygen into nitrite followed by the oxidation of nitrite into nitrate. The first step is performed by ammonia-oxidizing microorganisms (e.g., Nitrosomonas and Nitrosococcus) and the second step by nitrite-oxidizing microorganisms (e.g., Nitrobacter). Anammox is a biochemical process of oxidizing ammonium (NH4+) into dinitrogen gas (N2) using nitrite as an electron acceptor. It occurs in the anammoxosome, a membrane bound compartment inside the cytoplasm, of anammox bacteria (e.g., Planctomycetes).

[Reactions]
Ammonia => Carbamoyl phosphate. 2 ATP + Ammonia + CO2 + H2O <=> 2 ADP + Orthophosphate + Carbamoyl phosphate (R00149, EC 6.3.4.16). Catalysed by carbamoyl-phosphate synthase (ammonia): cps1 (122839359).
Ammonia => L-Glutamine. ATP + L-Glutamate + Ammonia <=> ADP + Orthophosphate + L-Glutamine (R00253, EC 6.3.1.2). Catalysed by glutamine synthetase: 122819194, glulb (122838141), glula (122841223).
L-Glutamate <=> Ammonia. L-Glutamate + NAD+ + H2O <=> 2-Oxoglutarate + Ammonia + NADH + H+ (R00243, EC 1.4.1.3). Catalysed by glutamate dehydrogenase (NAD(P)+): glud1b (122823260), 122842799.
L-Glutamate <=> Ammonia. L-Glutamate + NADP+ + H2O <=> 2-Oxoglutarate + Ammonia + NADPH + H+ (R00248, EC 1.4.1.3). Catalysed by glutamate dehydrogenase (NAD(P)+): glud1b, 122842799.
CO2 => HCO3-. HCO3- + H+ <=> CO2 + H2O (R10092, EC 4.2.1.1). Catalysed by carbonic anhydrase: car15 (122847185), ca14 (122830583), ca6 (122834202), 122834987, ca12 (122835048), ca7 (122822545), ca8 (122841099); carbonic anhydrase 2: 122823982, cahz (122840777); carbonic anhydrase 4: 122823584, 122823585, 122823586, 122823587, 122844551, ca4a (122845226), ca4b (122832344).

[Compounds on the reference map, across all species]
Oxygen; CO2; Ammonia; L-Glutamate; Formate; L-Glutamine; Nitrite; Carbamoyl phosphate; Hydroxylamine; Nitrate; HCO3-; Formamide; Nitric oxide; Nitrogen; Nitrile; Nitrous oxide; Cyanate; Carbamate; Hydrazine; Nitroalkane

[Related pathways]
Arginine biosynthesis; Alanine, aspartate and glutamate metabolism; Glyoxylate and dicarboxylate metabolism
